Pathway: RNA polymerase - Shigella sp. PAMC 28760
KEGG pathway shq03020
Organism: Shigella sp. PAMC 28760 (Prokaryotes > Bacteria > Enterobacteria > Shigella)
The steps and any description are KEGG's general ones. This genome's genes are matched to them by orthology.
Class: Genetic Information Processing > Transcription

Genes:
  rpoB (A0259_01520): DNA-directed RNA polymerase subunit beta [K03043; EC 2.7.7.6]
  A0259_01525: DNA-directed RNA polymerase subunit beta' [K03046; EC 2.7.7.6]
  A0259_20215: DNA-directed RNA polymerase subunit alpha [K03040; EC 2.7.7.6]
  rpoZ (A0259_22110): DNA-directed RNA polymerase subunit omega [K03060; EC 2.7.7.6]
